Glycerophospholipid metabolism in Paenibacillus oryzisoli

Class: Membrane lipid metabolism. Proteins placed by automatic annotation (unreviewed entries).

Member: glycerol-3-phosphate dehydrogenase [NAD(P)(+)] (EC 1.1.1.94); glycerol-3-phosphate dehydrogenase (NAD(+)) (EC 1.1.1.8). Genes: gpsA (A8708_11980, A0A197ZY23)
  sn-glycerol 3-phosphate + NAD(+) = dihydroxyacetone phosphate + NADH + H(+) [RHEA:11092]
  sn-glycerol 3-phosphate + NADP(+) = dihydroxyacetone phosphate + NADPH + H(+) [RHEA:11096]
Member: heptaprenylglyceryl phosphate synthase (EC 2.5.1.n9). Genes: pcrB (A8708_33665, A0A198A0A6)
  sn-glycerol 1-phosphate + all-trans-heptaprenyl diphosphate = 3-heptaprenyl-sn-glycero-1-phosphate + diphosphate [RHEA:33495]
